A KEGG organism pathway
Organism: Myotis brandtii (Brandt's bat) (Eukaryotes > Animals > Mammals > Chiroptera)
The steps and any description are KEGG's general ones. This genome's genes are matched to them by orthology.

Interactions and regulation (reference wiring, genes placed by orthology):
  BGC 945 inhibits TYMS.
  Plevitrexed (INN) inhibits TYMS.
  Talotrexin ammonium (USAN) inhibits DHFR/102239982 [DHFR].
  Trimetrexate (USAN/INN) inhibits DHFR/102239982 [DHFR].
  CHUK/IKBKB/IKBKG indirectly activates NFKB1/RELA.
  NFKB1/RELA induces expression of TNF, IL1B and IL6.

Genes:
  102239982: dihydrofolate reductase [K00287; EC 1.5.1.3]
  DHFR (102251066): dihydrofolate reductase [K00287; EC 1.5.1.3]
  MTR (102263870): 5-methyltetrahydrofolate-homocysteine methyltransferase [K00548; EC 2.1.1.13]
  TYMS (102240198): thymidylate synthetase [K00560; EC 2.1.1.45]
  SHMT1 (102240748): serine hydroxymethyltransferase 1 [K00600; EC 2.1.2.1]
  SHMT2 (102252248): serine hydroxymethyltransferase 2 [K00600; EC 2.1.2.1]
  ATIC (102244591): 5-aminoimidazole-4-carboxamide ribonucleotide formyltransferase/IMP cyclohydrolase [K00602; EC 2.1.2.3, 3.5.4.10]
  GGH (102240048): gamma-glutamyl hydrolase [K01307; EC 3.4.19.9]
  FPGS (102263871): folylpolyglutamate synthase [K01930; EC 6.3.2.17]
  NFKB1 (102255251): nuclear factor kappa B subunit 1 [K02580]
  TNF (102246703): tumor necrosis factor [K03156]
  CHUK (102261467): conserved helix-loop-helix ubiquitous kinase [K04467; EC 2.7.11.10]
  IL1B (102251576): interleukin 1 beta [K04519]
  RELA (102263790): RELA proto-oncogene, NF-kB subunit [K04735]
  IL6 (102243367): interleukin 6 [K05405]
  ABCC1 (102239517): ATP binding cassette subfamily C member 1 [K05665; EC 7.6.2.3]
  ABCC2 (102260793): ATP binding cassette subfamily C member 2 [K05666]
  ABCC3 (102248432): ATP binding cassette subfamily C member 3 [K05667]
  ABCC5 (102263728): ATP binding cassette subfamily C member 5 [K05668]
  ABCC4 (102262345): ATP binding cassette subfamily C member 4 [K05673]
  102241811: ATP-binding cassette sub-family G member 2 [K05681]
  ABCG2 (102245195): ATP-binding cassette sub-family G member 2 [K05681]
  IKBKB (102261405): inhibitor of nuclear factor kappa B kinase subunit beta [K07209; EC 2.7.11.10]
  IKBKG (102252013): inhibitor of nuclear factor kappa B kinase subunit gamma [K07210]
  GART (102262953): phosphoribosylglycinamide formyltransferase, phosphoribosylglycinamide synthetase, phosphoribosylaminoimidazole synthetase [K11787; EC 6.3.4.13, 2.1.2.2, 6.3.3.1]
  102248426: folate receptor alpha-like [K13649]
  102248730: folate receptor beta [K13649]
  102254055: folate receptor alpha-like [K13649]
  102255082: folate receptor alpha-like [K13649]
  102255389: folate receptor beta-like [K13649]
  SLC19A1 (102246491): solute carrier family 19 member 1 [K14609]
  SLC46A1 (102251643): solute carrier family 46 member 1 [K14613]
  MTHFR (102245334): methylenetetrahydrofolate reductase [K25004; EC 1.5.1.53]

This pathway is Antifolate resistance - Myotis brandtii (Brandt's bat).
KEGG pathway myb01523
Class: Human Diseases > Drug resistance: antineoplastic
